Hopanoid biosynthesis in Actinopolyspora mzabensis

Class: Secondary metabolite biosynthesis. Proteins placed by automatic annotation (unreviewed entries).

Other members. Genes: SAMN04487820_11379 (A0A1G9EYJ4)
